GDP-alpha-D-mannose biosynthesis in Circinella minor

Class: Nucleotide-sugar biosynthesis. Proteins placed by automatic annotation (unreviewed entries).

Sub-pathway: alpha-D-mannose 1-phosphate from D-fructose 6-phosphate
Step 1 of 2: mannose-6-phosphate isomerase (EC 5.3.1.8). Genes: INT45_012748 (A0A8H7S844)
  D-mannose 6-phosphate = D-fructose 6-phosphate [RHEA:12356]
Step 2 of 2: phosphomannomutase (EC 5.4.2.8). Genes: INT45_001708 (A0A8H7VLK4)
  alpha-D-mannose 1-phosphate = D-mannose 6-phosphate [RHEA:11140]

Sub-pathway: GDP-alpha-D-mannose from alpha-D-mannose 1-phosphate (GTP route)
Step 1 of 1: mannose-1-phosphate guanylyltransferase (EC 2.7.7.13). Genes: INT45_014145 (A0A8H7RVN7)
  alpha-D-mannose 1-phosphate + GTP + H(+) = GDP-alpha-D-mannose + diphosphate [RHEA:15229]
